EMBL GEMs Leucobacter celer subsp astrifaciens CBX151: Glutamate metabolism
Organism: Leucobacter celer subsp astrifaciens CBX151
5 reactions and 8 genes.
The model file names no subsystems; reactions are grouped by the subsystem or pathway that their identifiers have in BiGG, VMH, KEGG or MetaCyc, so a group may be only a fragment of its pathway.

- ATP + L-Glutamate + Ammonium -> ADP + L-Glutamine + H+ + Phosphate in the cytosol. Glutamine synthetase (EC 6.3.1.2), encoded by WP_053382377.1 or WP_053383966.1.
- L-Glutamine + H2O -> L-Glutamate + Ammonium in the cytosol. Glutaminase (EC 6.3.5.5), encoded by WP_053382761.1 or WP_053385396.1.
- L-Glutamate + H2O + NAD+ -> 2-Oxoglutarate + H+ + NADH + Ammonium in the cytosol. Glutamate dehydrogenase  NAD (EC 1.4.1.4), encoded by WP_053384609.1.
- L-Glutamate + H2O + NADP+ <-> 2-Oxoglutarate + H+ + NADPH + Ammonium in the cytosol. Glutamate dehydrogenase (NADP) (EC 1.4.1.4), encoded by WP_053385553.1.
- 2-Oxoglutarate + L-Glutamine + H+ + NADPH -> 2 L-Glutamate + NADP+ in the cytosol. Glutamate synthase (NADPH) (EC 1.4.1.13), encoded by WP_053383385.1 and WP_053383386.1.